# Protein homeostasis > ubiquitin-proteasome system > ubiquitin-fold protein conjugation > ubiquitin conjugation (ubiquitylation) > ubiquitin-ligase E3 activities > RING-domain E3 ligase activities > RING-H2-class ligase activities > ATL-subclass ligase

Organism: Brassica oleracea
Source: MapMan bin assignment (PLAZA 5.0)

Genes assigned to this bin (124):
BolC7t40986H, BolC8t49667H, BolC9t57155H, BolC8t49862H, BolC7t43132H, BolC7t42640H, BolC1t01139H, BolC4t21988H, BolC5t30640H, BolC5t33407H, BolC3t20112H, BolC6t36231H, BolC7t46562H, BolC5t34859H, BolC5t33382H, BolC3t14716H, BolC7t45824H, BolC2t08998H, BolC8t51794H, BolC3t18072H, BolC9t55737H, BolC6t38007H, BolC2t09391H, BolC1t00848H, BolC6t35526H,
BolC3t18129H, BolC6t39684H, BolC2t09029H, BolC1t05706H, BolC4t28464H, BolC3t17270H, BolC5t33406H, BolC1t01137H, BolC6t38607H, BolC7t46415H, BolC9t59773H, BolC7t44603H, BolC8t51223H, BolC9t59866H, BolC6t37823H, BolC2t08011H, BolC7t46245H, BolC6t35523H, BolC8t52758H, BolC8t47238H, BolC5t31009H, BolC9t53502H, BolC5t30857H, BolC1t01848H, BolC2t09121H,
BolC3t15748H, BolC9t54313H, BolC2t05990H, BolC9t59905H, BolC1t00333H, BolC3t20314H, BolC5t29035H, BolC3t14718H, BolC7t42234H, BolC8t48327H, BolC7t40549H, BolC6t35525H, BolC9t59775H, BolC2t08999H, BolC7t44605H, BolC6t39885H, BolC7t43537H, BolC6t36707H, BolC6t36384H, BolC7t40954H, BolC1t04503H, BolC5t33717H, BolC1t04732H, BolC4t26284H, BolC6t39711H,
BolC4t22922H, BolC3t20948H, BolC8t48778H, BolC7t46128H, BolC2t11878H, BolC9t59777H, BolC8t51245H, BolC4t28465H, BolC9t56573H, BolC4t28771H, BolC8t51246H, BolC1t05825H, BolC5t31910H, BolC2t09002H, BolC1t04504H, BolC4t27821H, BolC3t17119H, BolC4t22969H, BolC4t21985H, BolC3t17284H, BolC4t22970H, BolC1t00305H, BolC2t09006H, BolC3t13472H, BolC8t51118H,
BolC9t59476H, BolC5t33114H, BolC1t04734H, BolC1t01021H, BolC3t16957H, BolC4t21797H, BolC4t27917H, BolC2t10283H, BolC4t21986H, BolC6t37099H, BolC6t40086H, BolC3t16320H, BolC6t38331H, BolC8t47240H, BolC1t04735H, BolC3t16422H, BolC3t18101H, BolC7t40805H, BolC4t21671H, BolC7t45435H, BolC4t27971H, BolC7t46541H, BolC8t51325H, BolC9t54095H

Identifier: 19.2.2.1.4.3.3.1
Parent bin: Protein homeostasis > ubiquitin-proteasome system > ubiquitin-fold protein conjugation > ubiquitin conjugation (ubiquitylation) > ubiquitin-ligase E3 activities > RING-domain E3 ligase activities > RING-H2-class ligase activities
